A KEGG organism pathway
Organism: Streptomyces subrutilus (Prokaryotes > Bacteria > Actinomycetota > Streptomyces)
Genes are placed on KEGG's reference pathway by orthology. The organism may not use every step.

Genes:
- CP968_06570: CoA transferase [K01796; EC 5.1.99.4]
- CP968_11130: CoA transferase [K01796; EC 5.1.99.4]
- CP968_32710: acyl-CoA oxidase [K00232; EC 1.3.3.6]
- CP968_06785: long-chain fatty acid--CoA ligase [K01897; EC 6.2.1.3]
- CP968_14600: long-chain fatty acid--CoA ligase [K01897; EC 6.2.1.3]
- CP968_22335: long-chain fatty acid--CoA ligase [K01897; EC 6.2.1.3]
- CP968_24015: long-chain fatty acid--CoA ligase [K01897; EC 6.2.1.3]
- CP968_29790: acyl-CoA synthetase [K01897; EC 6.2.1.3]
- CP968_11905: NAD(+) diphosphatase [K03426; EC 3.6.1.22]
- CP968_07945: FAD-binding oxidoreductase [K00803; EC 2.5.1.26]
- CP968_03205: aminotransferase class V-fold PLP-dependent enzyme [K00830; EC 2.6.1.44, 2.6.1.45, 2.6.1.51]
- CP968_06205: NADP-dependent isocitrate dehydrogenase [K00031; EC 1.1.1.42]
- CP968_21375: hydroxymethylglutaryl-CoA lyase [K01640; EC 4.1.3.4]
- CP968_06080: catalase [K03781; EC 1.11.1.6]
- CP968_07375: catalase [K03781; EC 1.11.1.6]
- CP968_11785: catalase [K03781; EC 1.11.1.6]
- CP968_12480: catalase [K03781; EC 1.11.1.6]
- CP968_31935: catalase [K03781; EC 1.11.1.6]
- CP968_21900: superoxide dismutase [K04564; EC 1.15.1.1]

The pathway described above: Peroxisome - Streptomyces subrutilus
KEGG pathway ssub04146
Class: Cellular Processes > Transport and catabolism
